Ethanolamine degradation in Shewanella denitrificans OS217

Class: Amine and polyamine degradation. Proteins placed by automatic annotation (unreviewed entries).

Member: ethanolamine ammonia-lyase (EC 4.3.1.7). Genes: eutB (Sden_1073, Q12QB5), eutC (Sden_1072, Q12QB6)
  ethanolamine = acetaldehyde + NH4(+) [RHEA:15313]
